L-phenylalanine degradation in Kribbella sindirgiensis

Class: Amino-acid degradation. Proteins placed by automatic annotation (unreviewed entries).

Other members. Genes: fahA (E0H50_27885, A0A4R0I6Z2)
